One subsystem of EMBL GEMs Neptunomonas japonica DSM 18939, a genome-scale metabolic model of Neptunomonas japonica DSM 18939: 6 reactions and 2 genes.
The model file names no subsystems; reactions are grouped by the subsystem or pathway that their identifiers have in BiGG, VMH, KEGG or MetaCyc, so a group may be only a fragment of its pathway.

1. Benzoylsuccinyl-CoA thiolase
   CoA + 4 H+ + O-Succinylbenzoyl-CoA <=> Succinyl-CoA + Benzoyl-CoA  (cytosol)

2. Succinyl:benzoate CoA transferase
   4 H+ + Succinyl-CoA + Benzoate <=> Succinate + Benzoyl-CoA  (cytosol)
   Genes: WP_028467778.1

3. Succinyl:4-hydroxybenzoate CoA transferase
   4-Hydroxybenzoate + Succinyl-CoA <=> Succinate + 4 hydroxybenoyl CoA  (cytosol)
   Genes: WP_028467778.1

4. 4-hydroxybenzoylCoA reducatse
   6 H+ + 4 hydroxybenoyl CoA + Ferredoxin (reduced form 4:2) => H2O + Benzoyl-CoA + Ferredoxin (oxidized form 4:2)  (cytosol)

5. Benzyl alcohol dehydrogenase, EC 1.1.1.90
   NAD+ + Benzyl alcohol <=> H+ + NADH + Benzaldehyde  (cytosol)
   Genes: WP_028468395.1

6. Benzaldehyde dehydrogenase, EC 1.2.1.29
   H2O + NAD+ + Benzaldehyde => 2 H+ + NADH + Benzoate  (cytosol)

Subsystem: Aromatic Compound degradation